Sulfur metabolism in Halomonas halodenitrificans DSM 735
Subsystem of EMBL GEMs Halomonas halodenitrificans DSM 735, a genome-scale metabolic model of Halomonas halodenitrificans DSM 735. It holds 4 reactions and 3 genes.
The model file names no subsystems; reactions are grouped by the subsystem or pathway that their identifiers have in BiGG, VMH, KEGG or MetaCyc, so a group may be only a fragment of its pathway.

- Reduced FMN + O2 + Taurine => Aminoacetaldehyde + FMN + H+ + H2O + Sulfite in the cytosol. FMNH2 dependent monooxygenase, no gene assigned.
- Aminoacetaldehyde + H2O + Nicotinamide adenine dinucleotide => Glycine + 2 H+ + Nicotinamide adenine dinucleotide - reduced in the cytosol. Aminoacetaldehyde oxidation, encoded by WP_051530467.1.
- 5 H+ + 3 Nicotinamide adenine dinucleotide phosphate - reduced + Sulfite => 3 H2O + Hydrogen sulfide + 3 Nicotinamide adenine dinucleotide phosphate in the cytosol. Sulfite reductase (NADPH2) (EC 1.8.1.2), encoded by WP_027961076.1 and WP_027962677.1.
- 3 H2O + 3 Nicotinamide adenine dinucleotide phosphate + Methanethiol <=> 4 H+ + Methanesulfonate + 3 Nicotinamide adenine dinucleotide phosphate - reduced in the cytosol. Metanesulfonate reductase  NADPH2 (EC 1.8.2.2), no gene assigned.